Isoleucine, leucine, valine biosynthesis in Azorhizobium caulinodans ORS 571

Genome GCF_000010525.1 (Alphaproteobacteria); 10 of 11 orthologous groups present.

- IlvA, Threonine deaminase (COG1171; EC 4.3.1.19): AZC_RS06140 (WP_043878981.1, 504 aa), AZC_RS11900 (WP_012170826.1, 330 aa)
- IlvB, Acetolactate synthase large subunit (COG0028; EC 2.2.1.6): AZC_RS02375 (WP_012168999.1, 579 aa), AZC_RS03690 (WP_043879985.1, 575 aa), AZC_RS06975 (WP_012169883.1, 578 aa), AZC_RS12300 (WP_043879287.1, 586 aa), AZC_RS21420 (WP_043879696.1, 560 aa)
- IlvH, Acetolactate synthase small subunit (COG0440; EC 2.2.1.6): AZC_RS12295 (WP_012170901.1, 171 aa)
- IlvC, Ketol-acid reductoisomerase (COG0059; EC 1.1.1.86): AZC_RS12290 (WP_012170900.1, 339 aa)
- IlvD, Dihydroxyacid dehydratase (COG0129; EC 4.2.1.9): AZC_RS07250 (WP_043880120.1, 571 aa), AZC_RS12545 (WP_012170950.1, 613 aa), AZC_RS13675 (WP_012171167.1, 576 aa), AZC_RS18155 (WP_012172053.1, 617 aa), AZC_RS19330 (WP_012172275.1, 604 aa)
- LeuA, Isopropylmalate synthase (COG0119; EC 2.3.3.13): AZC_RS09265 (WP_012170314.1, 537 aa), AZC_RS10345 (WP_012170523.1, 298 aa), AZC_RS17440 (WP_043879531.1, 399 aa), AZC_RS18230 (WP_012172068.1, 526 aa)
- LeuC, 3-isopropylmalate dehydratase large subunit (COG0065; EC 4.2.1.33): AZC_RS10900 (WP_012170633.1, 471 aa), AZC_RS20820 (WP_012172581.1, 474 aa)
- LeuD, 3-isopropylmalate dehydratase small subunit (COG0066; EC 4.2.1.33): AZC_RS10905 (WP_012170634.1, 204 aa), AZC_RS20805 (WP_012172577.1, 201 aa)
- IlvE, Branched-chain amino acid aminotransferase (COG0115; EC 2.6.1.42): AZC_RS08280 (WP_012170125.1, 261 aa), AZC_RS10175 (WP_012170490.1, 284 aa), AZC_RS20380 (WP_012172492.1, 295 aa)
- AspB, Alanine aminotransferase (COG0436; EC 2.6.1.2): AZC_RS00485 (WP_012168628.1, 402 aa), AZC_RS02835 (WP_012169089.1, 394 aa), AZC_RS08165 (WP_043879080.1, 401 aa), AZC_RS09575 (WP_012170375.1, 405 aa), AZC_RS12640 (WP_012170968.1, 377 aa), AZC_RS15840 (WP_148209859.1, 394 aa), AZC_RS16160 (WP_012171656.1, 400 aa), AZC_RS24020 (WP_043879839.1, 405 aa)
Not found in this genome: TyrB (COG1448)
